Organism: Thellungiella parvula
Source: PlantRegMap
Method: promoter motif matches that lie in conserved elements or pass the FunTFBS conservation filter

Targets with a functional binding site (FunTFBS) (17):
Tp7g26490, Tp3g06370, Tp6g01990, Tp7g20480, Tp2g10670, Tp1g05950, Tp5g00930, Tp3g23130, Tp1g14460, Tp5g27030, Tp4g23470, Tp7g20490, Tp3g01920, Tp2g00130, Tp5g23680, Tp2g18820, Tp2g21810

Targets with a motif in a conserved element (63):
Tp1g04790, Tp1g05030, Tp1g15770, Tp1g16380, Tp1g17970, Tp1g18440, Tp1g20510, Tp1g26270, Tp1g27210, Tp1g28890, Tp1g33070, Tp1g35620, Tp1g36860, Tp1g40640, Tp1g41040, Tp2g00200, Tp2g03440, Tp2g09430, Tp2g16720, Tp2g18830, Tp2g20100, Tp2g27290, Tp2g27690, Tp3g04150, Tp3g05380,
Tp3g05660, Tp3g10730, Tp3g10740, Tp3g12390, Tp3g12640, Tp3g17990, Tp3g21070, Tp3g21140, Tp4g12280, Tp4g12290, Tp4g23120, Tp5g09730, Tp5g10950, Tp5g18870, Tp5g20320, Tp5g29110, Tp5g29490, Tp5g31110, Tp5g31670, Tp5g31680, Tp5g34410, Tp6g03450, Tp6g03630, Tp6g20910, Tp6g23260,
Tp6g23270, Tp6g23310, Tp6g25530, Tp6g27490, Tp6g29130, Tp6g30880, Tp6g36780, Tp6g36940, Tp6g41020, Tp7g14980, Tp7g15040, Tp7g16350, Tp7g22850

Regulon: Tp1g05580 targets
